Organism: Schizosaccharomyces japonicus yFS275. Proteins placed by automatic annotation (unreviewed entries).

Member: tetrahydrofolate synthase (EC 6.3.2.17). Genes: met7 (SJAG_03224, B6K3N4)
  (6S)-5,6,7,8-tetrahydrofolyl-(gamma-L-Glu)(n) + L-glutamate + ATP = (6S)-5,6,7,8-tetrahydrofolyl-(gamma-L-Glu)(n+1) + ADP + phosphate + H(+) [RHEA:10580]
Member: dihydrofolate synthase (EC 6.3.2.12). Genes: fol3 (SJAG_00529, B6JVW2)
  7,8-dihydropteroate + L-glutamate + ATP = 7,8-dihydrofolate + ADP + phosphate + H(+) [RHEA:23584]

Pathway: tetrahydrofolylpolyglutamate biosynthesis (cofactor biosynthesis) in Schizosaccharomyces japonicus yFS275.
